A KEGG organism pathway
Organism: Oncorhynchus clarkii lewisi (westslope cutthroat trout) (Eukaryotes > Animals > Fishes > other Teleostei)
Derived from the reference map by orthology, which does not show that the pathway is active here.

[Reactions]
- Morphine (BAN) => Morphine-3-glucuronide. Morphine + UDP-glucuronate <=> Morphine-3-glucuronide + UDP (R08262, EC 2.4.1.17). Catalysed by glucuronosyltransferase: 139366773, 139368232, 139375766, 139376185, 139376193, 139379030, 139380091, 139380275, 139380567, 139384376, ugt5g2 (139387981), 139411415, ugt5g1 (139416046), 139417912, 139417913, 139422437, 139422657, 139423008.
- Morphine (BAN) => Morphine-6-glucuronide. Morphine + UDP-glucuronate <=> Morphine-6-glucuronide + UDP (R08263, EC 2.4.1.17). Catalysed by glucuronosyltransferase: 139366773, 139368232, 139375766, 139376185, 139376193, 139379030, 139380091, 139380275, 139380567, 139384376, ugt5g2, 139411415, ugt5g1, 139417912, 139417913, 139422437, 139422657, 139423008.
- Codeine (USP) => Codeine-6-glucuronide. UDP-glucuronate + Codeine <=> UDP + Codeine-6-glucuronide (R08261, EC 2.4.1.17). Catalysed by glucuronosyltransferase: 139366773, 139368232, 139375766, 139376185, 139376193, 139379030, 139380091, 139380275, 139380567, 139384376, ugt5g2, 139411415, ugt5g1, 139417912, 139417913, 139422437, 139422657, 139423008.
- Tamoxifen (INN) => Tamoxifen N-oxide. Tamoxifen + Oxygen + NADPH + H+ <=> Tamoxifen N-oxide + NADP+ + H2O (R08266, EC 1.14.13.8). Catalysed by dimethylaniline monooxygenase (N-oxide forming) / hypotaurine monooxygenase: 139406657, 139406658, 139409322, 139409325.
- Aldophosphamide => 4-Glutathionyl cyclophosphamide. Aldophosphamide + Glutathione <=> 4-Glutathionyl cyclophosphamide + H2O (R08280, EC 2.5.1.18). Catalysed by glutathione S-transferase: mgst2 (139365974), mgst3b (139375299), 139376217, 139376929, 139379622, 139379623, 139379629, 139381154, 139381520, 139387607, 139388066, 139389432, gstr (139391699), 139392004, 139395730, 139395731, 139396441, 139396713, gstt1a (139410803); prostaglandin-H2 D-isomerase / glutathione transferase: 139410614; glutathione S-transferase kappa 1: 139389279; glutathione S-transferase P: 139366380, 139390679, 139391038.
- Aldophosphamide => Alcophosphamide. Aldophosphamide + NADH + H+ <=> Alcophosphamide + NAD+ (R08281, EC 1.1.1.1). Catalysed by S-(hydroxymethyl)glutathione dehydrogenase / alcohol dehydrogenase: 139366351, 139375130.
- Aldophosphamide => Carboxyphosphamide. Aldophosphamide + NAD+ + H2O <=> Carboxyphosphamide + NADH + H+ (R08282, EC 1.2.1.5). Catalysed by aldehyde dehydrogenase (NAD(P)+): 139365080, aldh3b4 (139410685), aldh3b1 (139421551).
- Aldophosphamide => Carboxyphosphamide. Aldophosphamide + NADP+ + H2O <=> Carboxyphosphamide + NADPH + H+ (R08283, EC 1.2.1.5). Catalysed by aldehyde dehydrogenase (NAD(P)+): 139365080, aldh3b4, aldh3b1.
- 2-Phenyl-1,3-propanediol monocarbamate => 3-Carbamoyl-2-phenylpropionaldehyde. 2-Phenyl-1,3-propanediol monocarbamate + NAD+ <=> 3-Carbamoyl-2-phenylpropionaldehyde + NADH + H+ (R08306, EC 1.1.1.1). Catalysed by S-(hydroxymethyl)glutathione dehydrogenase / alcohol dehydrogenase: 139366351, 139375130.
- 3-Carbamoyl-2-phenylpropionaldehyde => 3-Carbamoyl-2-phenylpropionic acid. 3-Carbamoyl-2-phenylpropionaldehyde + NAD+ + H2O <=> 3-Carbamoyl-2-phenylpropionic acid + NADH + H+ (R08307, EC 1.2.1.5). Catalysed by aldehyde dehydrogenase (NAD(P)+): 139365080, aldh3b4, aldh3b1.
- 4-Hydroxy-5-phenyltetrahydro-1,3-oxazin-2-one => 5-Phenyl-1,3-oxazinane-2,4-dione. 4-Hydroxy-5-phenyltetrahydro-1,3-oxazin-2-one + NAD+ <=> 5-Phenyl-1,3-oxazinane-2,4-dione + NADH + H+ (R08310, EC 1.1.1.1). Catalysed by S-(hydroxymethyl)glutathione dehydrogenase / alcohol dehydrogenase: 139366351, 139375130.
- Didemethylcitalopram => Citalopram aldehyde. Didemethylcitalopram + H2O + Oxygen <=> Citalopram aldehyde + Ammonia + Hydrogen peroxide (R08348, EC 1.4.3.4). Catalysed by monoamine oxidase: maoa (139380547), 139405490, 139409960.
- Citalopram aldehyde => Citalopram propionic acid. Citalopram aldehyde + H2O + Oxygen <=> Citalopram propionic acid + Hydrogen peroxide (R08349, EC 1.2.3.1). Catalysed by aldehyde oxidase: aox5 (139373253), aox6 (139413080).
- Demethylcitalopram => Citalopram aldehyde. Demethylcitalopram + Oxygen + H2O <=> Citalopram aldehyde + Methylamine + Hydrogen peroxide (R08347, EC 1.4.3.4). Catalysed by monoamine oxidase: maoa, 139405490, 139409960.
- Citalopram (USP/INN) => Citalopram aldehyde. Citalopram + Oxygen + H2O <=> Citalopram aldehyde + Dimethylamine + Hydrogen peroxide (R08346, EC 1.4.3.4). Catalysed by monoamine oxidase: maoa, 139405490, 139409960.

Name of this pathway: Drug metabolism - cytochrome P450 - Oncorhynchus clarkii lewisi (westslope cutthroat trout)
KEGG pathway ocla00982
Class: Metabolism > Xenobiotics biodegradation and metabolism
